7-cyano-7-deazaguanine biosynthesis in Paenibacillus terrae

Class: Purine metabolism. Proteins placed by automatic annotation (unreviewed entries).

Member: 6-carboxytetrahydropterin synthase (EC 4.1.2.50). Genes: QD47_06055 (A0A0D7X6B7)
  7,8-dihydroneopterin 3'-triphosphate + H2O = 6-carboxy-5,6,7,8-tetrahydropterin + triphosphate + acetaldehyde + 2 H(+) [RHEA:27966]
Member: 7-carboxy-7-deazaguanine synthase (EC 4.3.99.3). Genes: queE (QD47_06060, A0A0D7X6D9)
  6-carboxy-5,6,7,8-tetrahydropterin + H(+) = 7-carboxy-7-carbaguanine + NH4(+) [RHEA:27974]
Member: 7-cyano-7-deazaguanine synthase (EC 6.3.4.20). Genes: queC (QD47_06050, A0A0D7X912)
  7-carboxy-7-carbaguanine + NH4(+) + 2 ATP = 7-cyano-7-carbaguanine + 2 AMP + 2 diphosphate + 2 H(+) [RHEA:27982]
